A KEGG organism pathway
Organism: Parvularcula bermudensis (Prokaryotes > Bacteria > Alphaproteobacteria > Parvularcula)
Projected from a reference pathway through KEGG orthologs, so not all of it need apply to this organism.
Only part of this genome's gene assignments is listed here.

## Reactions
  L-Tyrosine <=> 3-(4-Hydroxyphenyl)pyruvate. L-Tyrosine + 2-Oxoglutarate <=> 3-(4-Hydroxyphenyl)pyruvate + L-Glutamate (R00734, EC 2.6.1.1, 2.6.1.57, 2.6.1.9). Catalysed by aspartate aminotransferase: PB2503_00807; histidinol-phosphate aminotransferase: PB2503_02802, PB2503_08454; aromatic-amino-acid transaminase: PB2503_07814.
  Tyramine => 4-Hydroxyphenylacetaldehyde. Tyramine + H2O + Oxygen <=> 4-Hydroxyphenylacetaldehyde + Ammonia + Hydrogen peroxide (R02382, EC 1.4.3.4). Catalysed by monoamine oxidase: PB2503_05507.
  3-Fumarylpyruvate => Pyruvate + Fumarate. 3-Fumarylpyruvate + H2O <=> Fumarate + Pyruvate (R01085, EC 3.7.1.20). Catalysed by fumarylpyruvate hydrolase: PB2503_06927.
  Succinate semialdehyde => Succinate. Succinate semialdehyde + NAD+ + H2O <=> Succinate + NADH + H+ (R00713, EC 1.2.1.16). Catalysed by succinate-semialdehyde dehydrogenase / glutarate-semialdehyde dehydrogenase: PB2503_04757, PB2503_12789.
  Succinate semialdehyde => Succinate. Succinate semialdehyde + NADP+ + H2O <=> Succinate + NADPH + H+ (R00714, EC 1.2.1.16, 1.2.1.79). Catalysed by succinate-semialdehyde dehydrogenase / glutarate-semialdehyde dehydrogenase: PB2503_04757, PB2503_12789.
  Dopamine => 3,4-Dihydroxyphenylacetaldehyde. Dopamine + H2O + Oxygen <=> 3,4-Dihydroxyphenylacetaldehyde + Ammonia + Hydrogen peroxide (R04300, EC 1.4.3.4). Catalysed by monoamine oxidase: PB2503_05507.
  3-Methoxytyramine => 3-Methoxy-4-hydroxyphenylacetaldehyde. 3-Methoxytyramine + H2O + Oxygen <=> 3-Methoxy-4-hydroxyphenylacetaldehyde + Hydrogen peroxide + Ammonia (R04890, EC 1.4.3.4). Catalysed by monoamine oxidase: PB2503_05507.
  L-Noradrenaline => 3,4-Dihydroxymandelaldehyde. L-Noradrenaline + H2O + Oxygen <=> 3,4-Dihydroxymandelaldehyde + Ammonia + Hydrogen peroxide (R02532, EC 1.4.3.4). Catalysed by monoamine oxidase: PB2503_05507.
  L-Normetanephrine => 3-Methoxy-4-hydroxyphenylglycolaldehyde. L-Normetanephrine + H2O + Oxygen <=> 3-Methoxy-4-hydroxyphenylglycolaldehyde + Ammonia + Hydrogen peroxide (R04893, EC 1.4.3.4). Catalysed by monoamine oxidase: PB2503_05507.
  L-Adrenaline => 3,4-Dihydroxymandelaldehyde. L-Adrenaline + H2O + Oxygen <=> 3,4-Dihydroxymandelaldehyde + Methylamine + Hydrogen peroxide (R02919, EC 1.4.3.4). Catalysed by monoamine oxidase: PB2503_05507.
  L-Metanephrine => 3-Methoxy-4-hydroxyphenylglycolaldehyde. L-Metanephrine + H2O + Oxygen <=> 3-Methoxy-4-hydroxyphenylglycolaldehyde + Hydrogen peroxide + Methylamine (R04894, EC 1.4.3.4). Catalysed by monoamine oxidase: PB2503_05507.
  3,4-Dihydroxyphenylethyleneglycol <=> 3,4-Dihydroxymandelaldehyde. 3,4-Dihydroxyphenylethyleneglycol + NAD+ <=> 3,4-Dihydroxymandelaldehyde + NADH + H+ (R04880, EC 1.1.1.1). Catalysed by S-(hydroxymethyl)glutathione dehydrogenase / alcohol dehydrogenase: PB2503_03837.

This pathway is Tyrosine metabolism - Parvularcula bermudensis.
KEGG pathway pbr00350
Class: Metabolism > Amino acid metabolism
